Organism: Coffea canephora
Source: PlantRegMap (part 3 of 3)
Method: promoter scan with the factor's binding motif, no further support

Genes with the motif in their promoter, continued:
Cc11_g14030, Cc00_g00880, Cc04_g01630, Cc11_g07790, Cc08_g01570, Cc07_g03720, Cc11_g12320, Cc01_g21930, Cc03_g05500, Cc01_g19100, Cc06_g01970, Cc04_g01060, Cc05_g16450, Cc00_g23080, Cc08_g03950, Cc00_g05840, Cc04_g00530, Cc04_g09490, Cc04_g04060, Cc06_g08130, Cc08_g14770, Cc09_g03560, Cc02_g29640, Cc04_g10730, Cc06_g18550,
Cc08_g14130, Cc06_g02920, Cc07_g19040, Cc08_g05170, Cc05_g11850, Cc05_g05690, Cc05_g05450, Cc05_g02080, Cc05_g05370, Cc08_g10390, Cc07_g19930, Cc04_g02300, Cc00_g28940, Cc10_g00500, Cc01_g19510, Cc06_g07390, Cc02_g21560, Cc04_g03280, Cc04_g03610, Cc02_g27140, Cc08_g06360, Cc02_g16820, Cc06_g04370, Cc02_g33340, Cc02_g13250,
Cc04_g06200, Cc04_g10460, Cc08_g16890, Cc00_g06990, Cc02_g30870, Cc06_g05260, Cc00_g22720, Cc06_g19940, Cc11_g13660, Cc03_g08040, Cc04_g16790, Cc11_g09070, Cc09_g07100, Cc00_g34380, Cc03_g02300, Cc03_g11990, Cc07_g21130, Cc05_g11530, Cc07_g00760, Cc06_g18030, Cc07_g20730, Cc00_g18630, Cc08_g09140, Cc05_g07620, Cc07_g14560,
Cc07_g02960, Cc02_g31090, Cc04_g02260, Cc00_g22600, Cc01_g18390, Cc10_g05650, Cc11_g15280, Cc02_g35910, Cc02_g26640, Cc06_g10260, Cc07_g08180, Cc07_g00800, Cc04_g05490, Cc00_g24920, Cc11_g06990, Cc06_g13240, Cc00_g31020, Cc01_g07170, Cc02_g19580, Cc04_g09060, Cc02_g19190, Cc04_g16270, Cc01_g18090, Cc04_g13530, Cc01_g21060,
Cc03_g10270, Cc03_g08930, Cc02_g10600, Cc02_g01050, Cc01_g11700, Cc05_g05920, Cc00_g12180, Cc02_g24840, Cc06_g19010, Cc11_g06460, Cc08_g13750, Cc00_g00400, Cc06_g11240, Cc11_g03580, Cc02_g29630, Cc00_g05220, Cc11_g01670, Cc06_g16820, Cc11_g10200, Cc02_g04040, Cc11_g14970, Cc00_g10180, Cc10_g08500, Cc07_g12390, Cc09_g03260,
Cc10_g15680, Cc03_g05940, Cc06_g18720, Cc01_g19180, Cc00_g13520, Cc07_g16170, Cc11_g09880, Cc04_g13580, Cc01_g08050, Cc01_g05610, Cc02_g31800, Cc00_g17380, Cc08_g03220, Cc10_g16020, Cc09_g07900, Cc08_g05880, Cc00_g18580, Cc10_g05300, Cc01_g21050, Cc11_g00050, Cc02_g28040, Cc05_g04360, Cc09_g08240, Cc08_g02800, Cc11_g14060,
Cc08_g07630, Cc01_g20420, Cc00_g00210, Cc05_g11270, Cc01_g11420, Cc07_g07670, Cc01_g00180, Cc02_g20940, Cc08_g07060, Cc07_g17080, Cc11_g05250, Cc02_g28270, Cc04_g17150, Cc01_g16190, Cc10_g02090, Cc04_g07870, Cc10_g00030, Cc04_g06120, Cc06_g23280, Cc08_g11560, Cc06_g17970, Cc00_g29550, Cc00_g07140, Cc09_g03010, Cc08_g16330,
Cc10_g07760, Cc00_g28540, Cc01_g11410, Cc00_g07560, Cc02_g01110, Cc01_g07900, Cc00_g09580, Cc00_g25670, Cc06_g21930, Cc03_g15980, Cc08_g10820, Cc02_g32010, Cc11_g03330, Cc04_g14390, Cc09_g01910, Cc07_g06580, Cc00_g30690, Cc00_g01090, Cc09_g04880, Cc04_g08000, Cc08_g11010, Cc11_g09660, Cc01_g19460, Cc01_g18710, Cc00_g25380,
Cc06_g12200, Cc04_g07760, Cc06_g04900, Cc08_g04730, Cc02_g20660, Cc00_g15890, Cc04_g00580, Cc04_g10630, Cc09_g07680, Cc05_g09790, Cc07_g15290, Cc10_g14970, Cc04_g14700, Cc11_g10890, Cc03_g12530, Cc02_g02240, Cc00_g13350, Cc02_g15680, Cc11_g15970, Cc07_g11270, Cc01_g12940, Cc06_g07170, Cc00_g14490, Cc00_g32570, Cc02_g35100,
Cc02_g12500, Cc00_g20800, Cc05_g16440, Cc10_g05380, Cc02_g35760, Cc08_g13520, Cc05_g00220, Cc08_g05360, Cc01_g06280, Cc08_g10220, Cc00_g04260, Cc02_g29720, Cc01_g13070, Cc02_g13820, Cc10_g01120, Cc02_g29860, Cc08_g14680, Cc05_g00840, Cc05_g07150, Cc07_g05340, Cc06_g15960, Cc04_g05100, Cc02_g03410, Cc02_g29480, Cc04_g05910,
Cc07_g11820, Cc03_g08810, Cc05_g14050, Cc02_g36940, Cc06_g22730, Cc00_g28430, Cc02_g27830, Cc09_g01430, Cc11_g11260, Cc06_g15780, Cc02_g38540, Cc02_g34240, Cc04_g10720, Cc04_g01680, Cc07_g18450, Cc00_g33170, Cc05_g11020, Cc02_g39970, Cc02_g31420, Cc11_g03920, Cc11_g12360, Cc10_g16320, Cc09_g07740, Cc11_g08980, Cc04_g14860,
Cc00_g12230, Cc05_g14860, Cc02_g01200, Cc11_g00690, Cc06_g12830, Cc02_g08470, Cc10_g09200, Cc07_g20970, Cc10_g09380, Cc06_g14160, Cc02_g39290, Cc00_g05620, Cc08_g07930, Cc01_g17610, Cc05_g06100, Cc03_g05860, Cc08_g13460, Cc01_g01160, Cc07_g19440, Cc02_g38160, Cc08_g08350, Cc02_g27870, Cc06_g10550, Cc06_g18390, Cc04_g13800,
Cc08_g15830, Cc06_g11020, Cc06_g07200, Cc00_g17010, Cc09_g05910, Cc05_g09950, Cc01_g01650, Cc09_g04730, Cc00_g02990, Cc03_g04720, Cc01_g14600, Cc02_g13580, Cc02_g15690, Cc04_g00690, Cc07_g17170, Cc00_g17120, Cc09_g10920, Cc01_g11530, Cc02_g19710, Cc01_g17060, Cc00_g05640, Cc00_g08440, Cc02_g17440, Cc08_g12400, Cc00_g32770,
Cc06_g03800, Cc06_g21710, Cc01_g12720, Cc00_g02180, Cc06_g08460, Cc11_g09540, Cc02_g03210, Cc02_g23820, Cc08_g06930, Cc00_g04090, Cc08_g09440, Cc02_g18750, Cc09_g09590, Cc00_g33120, Cc11_g15060, Cc03_g05280, Cc03_g05440, Cc02_g08420, Cc04_g07250, Cc02_g28590, Cc04_g08010, Cc05_g05900, Cc07_g19880, Cc03_g11960, Cc05_g07870,
Cc07_g04140, Cc09_g02410, Cc09_g10260, Cc08_g00560, Cc01_g19440, Cc06_g01140, Cc08_g08490, Cc06_g10840, Cc04_g06040, Cc02_g13320, Cc10_g11840, Cc11_g16390, Cc11_g07110, Cc02_g38470, Cc03_g09200, Cc08_g00290, Cc07_g06380, Cc06_g11390, Cc00_g29430, Cc00_g25400, Cc06_g08730, Cc11_g17150, Cc01_g11030, Cc06_g08540, Cc11_g12970,
Cc07_g14850, Cc01_g17210, Cc08_g11170, Cc03_g04030, Cc00_g25730, Cc06_g18400, Cc05_g15720, Cc02_g00140, Cc06_g04950, Cc01_g07120, Cc08_g01670, Cc03_g03350, Cc06_g08500, Cc03_g01310, Cc11_g00390, Cc00_g16890, Cc01_g21610, Cc02_g30030, Cc01_g06120, Cc06_g13780, Cc06_g06410, Cc00_g26870, Cc09_g05460, Cc00_g00660, Cc01_g16210,
Cc08_g17170, Cc06_g14820, Cc05_g02520, Cc07_g08370, Cc11_g06850, Cc01_g00500, Cc04_g00810, Cc02_g00190, Cc00_g02680, Cc02_g05130, Cc02_g08380, Cc05_g02980, Cc07_g00970, Cc06_g11420, Cc06_g02420, Cc06_g11530, Cc08_g13840, Cc03_g02780, Cc10_g03200, Cc04_g06710, Cc00_g21180, Cc08_g00420, Cc06_g23670, Cc01_g16000, Cc02_g18230,
Cc00_g24600, Cc11_g12550, Cc02_g19860, Cc07_g10940, Cc11_g05790, Cc08_g03360, Cc02_g00010, Cc10_g01860, Cc07_g14450, Cc07_g01170, Cc11_g15290, Cc06_g05370, Cc02_g08740, Cc09_g07870, Cc10_g06420, Cc10_g08870, Cc05_g08640, Cc11_g14010, Cc00_g24230, Cc06_g19490, Cc05_g12480, Cc10_g07460, Cc05_g03180, Cc01_g15000, Cc00_g00940,
Cc08_g15560, Cc00_g24630, Cc09_g04160, Cc01_g13910, Cc09_g06990, Cc08_g00700, Cc00_g26260, Cc03_g11010, Cc08_g11780, Cc08_g08250, Cc07_g18490, Cc06_g00540, Cc02_g39140, Cc08_g12640, Cc00_g16410, Cc07_g02730, Cc05_g14160, Cc04_g05880, Cc11_g08780, Cc01_g09590, Cc02_g31200, Cc00_g04370, Cc10_g02030, Cc06_g21300, Cc00_g32780,
Cc11_g09860, Cc01_g05810, Cc06_g08390, Cc01_g16710, Cc10_g07350, Cc11_g05360, Cc08_g08660, Cc10_g14950, Cc00_g02120, Cc07_g11650, Cc02_g20540, Cc03_g09160, Cc03_g11310, Cc07_g08800, Cc10_g12280, Cc11_g12850, Cc07_g04460, Cc08_g15450, Cc00_g34420, Cc01_g16840, Cc07_g11150, Cc00_g32030, Cc07_g18270, Cc04_g06140, Cc08_g12000,
Cc03_g14510, Cc04_g03090, Cc01_g02790, Cc01_g07640, Cc02_g17870, Cc02_g28550, Cc08_g06340, Cc01_g07540, Cc05_g15590, Cc06_g12360, Cc01_g00860, Cc02_g20770, Cc07_g16520, Cc02_g18680, Cc04_g04280, Cc11_g00260, Cc00_g23850, Cc05_g07250, Cc09_g05310, Cc01_g01180, Cc02_g15360, Cc10_g13740, Cc07_g05250, Cc05_g08650, Cc06_g23480,
Cc00_g21790, Cc10_g04310, Cc07_g19390, Cc08_g13380, Cc01_g16830, Cc07_g02510, Cc00_g03600, Cc04_g01620, Cc02_g01360, Cc00_g11160, Cc07_g07260, Cc05_g02040, Cc00_g31300, Cc01_g04530, Cc09_g03270, Cc09_g02640, Cc01_g14720, Cc00_g11120, Cc02_g06150, Cc02_g14560, Cc09_g05840, Cc02_g03040, Cc06_g07160, Cc02_g15640, Cc06_g23110,
Cc06_g13490, Cc06_g01130, Cc02_g29660, Cc04_g08610, Cc06_g13530, Cc03_g01630, Cc10_g15220, Cc05_g12540, Cc03_g15620, Cc02_g04490, Cc03_g12170, Cc01_g01300, Cc02_g03020, Cc01_g11080, Cc02_g32240, Cc10_g07370, Cc02_g39670, Cc07_g01930, Cc07_g12160, Cc01_g01770, Cc01_g20410, Cc06_g23090, Cc07_g04290, Cc05_g03580, Cc07_g08130,
Cc09_g08420, Cc03_g13870, Cc11_g17000, Cc06_g22110, Cc01_g09430, Cc04_g04620, Cc04_g02360, Cc08_g00370, Cc09_g05080, Cc02_g36910, Cc04_g11930, Cc04_g03870, Cc02_g30610, Cc05_g08140, Cc02_g35580, Cc00_g25070, Cc02_g17640, Cc06_g08000, Cc02_g25090, Cc05_g01780, Cc00_g35990, Cc00_g05430, Cc11_g07270, Cc05_g12950, Cc00_g27450,
Cc02_g05260, Cc03_g02570, Cc07_g06640, Cc01_g17870, Cc06_g13480, Cc08_g02970, Cc08_g02600, Cc06_g04130, Cc02_g18550, Cc00_g01740, Cc03_g03230, Cc08_g13710, Cc06_g21650, Cc06_g01890, Cc06_g05380, Cc06_g07700, Cc05_g05270, Cc02_g27510, Cc07_g01290, Cc02_g23600, Cc00_g31400, Cc00_g20870, Cc02_g23020, Cc06_g17890, Cc07_g01080,
Cc06_g10980, Cc05_g07380, Cc03_g02810, Cc08_g08340, Cc07_g17200, Cc03_g10830, Cc02_g03470, Cc00_g08820, Cc03_g01150, Cc09_g05240, Cc05_g15710, Cc02_g36580, Cc01_g07600, Cc04_g13780, Cc00_g04490, Cc11_g06550, Cc06_g05040, Cc01_g12320, Cc06_g10440, Cc01_g04060, Cc06_g08300, Cc07_g00030, Cc10_g09100, Cc03_g00480, Cc08_g06960,
Cc06_g11120, Cc02_g17800, Cc00_g17870, Cc08_g01760, Cc10_g03060, Cc01_g06050, Cc02_g11030, Cc04_g08940, Cc00_g15340, Cc02_g19410, Cc02_g02920, Cc00_g30810, Cc01_g18540, Cc06_g05530, Cc03_g05880, Cc08_g05790, Cc01_g00650, Cc09_g00820, Cc09_g02990, Cc02_g07350, Cc00_g16910, Cc08_g10870, Cc00_g00130, Cc04_g03570, Cc05_g13520,
Cc05_g00230, Cc07_g20510, Cc11_g15740, Cc01_g14270, Cc04_g09090, Cc04_g14930, Cc05_g02560, Cc04_g03030, Cc00_g31450, Cc07_g20760, Cc07_g16710, Cc00_g29420, Cc06_g04780, Cc02_g25270, Cc03_g04180, Cc02_g19870, Cc02_g35800, Cc02_g05710, Cc00_g29380, Cc00_g05400, Cc04_g01400, Cc07_g07350, Cc07_g11630, Cc11_g03360, Cc05_g00860,
Cc00_g12940, Cc03_g00150, Cc06_g11770, Cc00_g12240, Cc00_g18220, Cc06_g16140, Cc06_g10960, Cc00_g22550, Cc10_g12380, Cc06_g16100, Cc02_g21330, Cc06_g23800, Cc03_g13830, Cc02_g26300, Cc04_g08240, Cc02_g00080, Cc10_g16080, Cc04_g02390, Cc10_g12800, Cc01_g02450, Cc05_g08460, Cc04_g02630, Cc05_g09620, Cc10_g03360, Cc07_g11780,
Cc00_g00160, Cc10_g09160, Cc11_g08490, Cc02_g19370, Cc04_g01700, Cc01_g06660, Cc04_g13740, Cc00_g01520, Cc05_g10740, Cc06_g05600, Cc09_g05120, Cc02_g09720, Cc05_g06920, Cc05_g01080, Cc02_g27050, Cc07_g15360, Cc05_g00150, Cc11_g08280, Cc07_g07080, Cc07_g15380, Cc06_g00440, Cc10_g10320, Cc08_g13050, Cc11_g09040, Cc03_g01160,
Cc07_g08060, Cc11_g01210, Cc05_g07810, Cc00_g20990, Cc10_g04470, Cc04_g10360, Cc00_g19560, Cc05_g08320, Cc08_g09020, Cc10_g04270, Cc01_g11440, Cc07_g12360, Cc07_g02190, Cc04_g01740, Cc11_g08670, Cc00_g15410, Cc00_g02080, Cc08_g15790, Cc05_g08890, Cc02_g18740, Cc09_g07390, Cc07_g02840, Cc04_g15530, Cc06_g10730, Cc08_g09870,
Cc03_g02280, Cc00_g11810, Cc06_g13290, Cc03_g16260, Cc01_g16170, Cc07_g09570, Cc05_g07060, Cc11_g01190, Cc08_g13810, Cc04_g09860, Cc01_g06630, Cc02_g17500, Cc07_g15660, Cc02_g14070, Cc10_g09460, Cc10_g12190, Cc00_g04790, Cc08_g05580, Cc07_g04830, Cc02_g36250, Cc06_g06910, Cc07_g13750, Cc04_g13850, Cc07_g18570, Cc04_g15770,
Cc10_g03030, Cc02_g35790, Cc05_g14090, Cc11_g11580, Cc02_g25200, Cc02_g22900, Cc06_g23440, Cc05_g09840, Cc11_g01280, Cc01_g10680, Cc10_g01130, Cc05_g09200, Cc02_g21470, Cc02_g24040, Cc02_g23190, Cc06_g08640, Cc08_g05870, Cc04_g00480, Cc00_g33660, Cc02_g07860, Cc01_g00060, Cc03_g09600, Cc01_g21820, Cc05_g06360, Cc06_g11590,
Cc02_g26500, Cc08_g02280, Cc06_g15090, Cc04_g12600, Cc02_g19240, Cc08_g09000, Cc02_g03610, Cc02_g15520, Cc00_g12980, Cc08_g02170, Cc04_g13320, Cc01_g10330, Cc00_g17370, Cc09_g10330, Cc06_g12530, Cc10_g07390, Cc06_g10530, Cc03_g03250, Cc02_g17220, Cc00_g01550, Cc09_g05780, Cc04_g09180, Cc11_g10080, Cc02_g05190, Cc02_g08390,
Cc10_g01450, Cc11_g14460, Cc10_g06070, Cc00_g20350, Cc00_g30390, Cc01_g16360, Cc04_g16820, Cc08_g07530, Cc01_g15700, Cc06_g17640, Cc02_g36520, Cc06_g06660, Cc03_g00270, Cc01_g08030, Cc00_g20090, Cc00_g13470, Cc03_g02210, Cc06_g08950, Cc01_g12490, Cc05_g01210, Cc02_g04970, Cc07_g16120, Cc05_g13430, Cc02_g05400, Cc07_g05970,
Cc06_g02970, Cc04_g01950, Cc02_g16280, Cc07_g05070, Cc11_g10660, Cc04_g00430, Cc02_g20040, Cc11_g15170, Cc00_g12440, Cc07_g02990, Cc07_g10490, Cc11_g10210, Cc05_g16490, Cc02_g31900, Cc07_g04990, Cc03_g07910, Cc02_g27320, Cc10_g15810, Cc00_g30110, Cc08_g16690, Cc03_g04800, Cc09_g01320, Cc06_g01990, Cc01_g06770, Cc01_g21200,
Cc02_g34490, Cc04_g06700, Cc02_g09030, Cc06_g00860, Cc11_g16690, Cc02_g33840, Cc11_g14820, Cc03_g03130, Cc06_g10590, Cc11_g12740, Cc04_g12930, Cc03_g09240, Cc11_g10330, Cc08_g02820, Cc04_g12330, Cc07_g10390, Cc01_g13550, Cc01_g07770, Cc10_g04500, Cc05_g02110, Cc01_g10100, Cc02_g07330, Cc04_g08020, Cc02_g09000, Cc03_g09220,
Cc02_g13730, Cc07_g04740, Cc01_g03270, Cc08_g14020, Cc02_g26840, Cc03_g09180, Cc02_g00750, Cc02_g14970, Cc10_g06790, Cc02_g12700, Cc00_g15000, Cc06_g09210, Cc07_g16550, Cc00_g20980, Cc00_g04160, Cc02_g09260, Cc05_g05350, Cc04_g10560, Cc10_g04920, Cc02_g29700, Cc09_g08780, Cc09_g08870, Cc06_g11670, Cc02_g37860, Cc04_g12660,
Cc02_g20470, Cc03_g04050, Cc10_g14000, Cc10_g02020, Cc08_g10430, Cc06_g11320, Cc00_g17420, Cc06_g01070, Cc01_g17180, Cc08_g16450, Cc11_g12130, Cc08_g15130, Cc02_g09510, Cc00_g06190, Cc09_g04000, Cc00_g20270, Cc08_g02900, Cc00_g28210, Cc02_g03270, Cc02_g39390, Cc11_g11350, Cc07_g07650, Cc02_g19880, Cc04_g04770, Cc00_g28890,
Cc01_g16060, Cc00_g32060, Cc02_g34890, Cc11_g03940, Cc10_g15910, Cc05_g15890, Cc08_g06530, Cc10_g10630, Cc06_g21700, Cc00_g25950, Cc10_g13640, Cc00_g18490, Cc07_g18420, Cc03_g05740, Cc05_g07940, Cc07_g12430, Cc07_g16690, Cc01_g20010, Cc03_g14430, Cc02_g18720, Cc08_g11870, Cc07_g10410, Cc06_g16600, Cc01_g14910, Cc00_g27590,
Cc07_g01200, Cc05_g13970, Cc04_g02320, Cc00_g02150, Cc00_g31420, Cc00_g18510, Cc08_g14330, Cc02_g16830, Cc06_g00460, Cc10_g02620, Cc04_g12140, Cc06_g01930, Cc02_g08050, Cc07_g15830, Cc07_g00660, Cc02_g14860, Cc00_g01190, Cc02_g01900, Cc10_g12230, Cc11_g10750, Cc10_g00980, Cc02_g10410, Cc07_g05510, Cc07_g19380, Cc02_g23630,
Cc06_g12660, Cc04_g09910, Cc08_g08540, Cc05_g08620, Cc00_g21700, Cc01_g19050, Cc02_g36420, Cc02_g01890, Cc08_g09740, Cc01_g11550, Cc02_g31840, Cc03_g07460, Cc09_g10240, Cc04_g02930, Cc03_g05620, Cc02_g03320, Cc09_g00440, Cc06_g21490, Cc03_g00520, Cc02_g38340, Cc07_g19210, Cc00_g20390, Cc02_g32970, Cc09_g08640, Cc10_g04160,
Cc07_g17180, Cc02_g38270, Cc05_g10430, Cc10_g04250, Cc05_g02580, Cc06_g16810, Cc07_g15430, Cc11_g06410, Cc03_g10800, Cc01_g03860, Cc05_g09830, Cc04_g03950, Cc07_g16640, Cc00_g11490, Cc07_g02680, Cc05_g03410, Cc02_g27040, Cc06_g08450, Cc06_g09710, Cc05_g12630, Cc08_g10680, Cc02_g21790, Cc01_g07430, Cc00_g31150, Cc06_g05990,
Cc07_g06680, Cc00_g33810, Cc09_g02700, Cc06_g18110, Cc00_g17210, Cc11_g13450, Cc10_g16180, Cc09_g10630, Cc05_g15820, Cc07_g06000, Cc00_g11450, Cc01_g20470, Cc08_g00650, Cc02_g01610, Cc02_g08760, Cc05_g06380, Cc08_g03690, Cc04_g01070, Cc00_g01560, Cc06_g11860, Cc03_g12520, Cc02_g19140, Cc06_g10220, Cc01_g04600, Cc01_g03030,
Cc00_g09440, Cc02_g01560, Cc04_g01150, Cc08_g07320, Cc10_g04840, Cc08_g13130, Cc11_g12830, Cc06_g15050, Cc06_g10230, Cc10_g10270, Cc08_g12710, Cc07_g15600, Cc01_g08540, Cc02_g25360, Cc05_g15850, Cc02_g17510, Cc03_g07010, Cc11_g12990, Cc11_g17300, Cc04_g05800, Cc11_g08260, Cc05_g10050, Cc11_g15150, Cc01_g06230, Cc00_g19970,
Cc11_g13150, Cc07_g16020, Cc10_g07780, Cc06_g12050, Cc02_g24890, Cc03_g00190, Cc05_g13590, Cc01_g04000, Cc06_g14140, Cc02_g19930, Cc08_g00390, Cc00_g11860, Cc10_g05320, Cc08_g16530, Cc11_g12670, Cc07_g04120, Cc07_g00730, Cc06_g07900, Cc01_g05000, Cc01_g11450, Cc07_g14490, Cc09_g08890, Cc03_g12470, Cc10_g13370, Cc04_g04420,
Cc08_g03190, Cc10_g02840, Cc10_g05620, Cc05_g01350, Cc03_g03700, Cc00_g22950, Cc02_g25650, Cc06_g14490, Cc02_g04940, Cc06_g10970, Cc01_g13090, Cc03_g02080, Cc03_g12880, Cc06_g20570, Cc02_g20140, Cc02_g14260, Cc11_g12420, Cc11_g14360, Cc06_g19290, Cc06_g22950, Cc02_g30630, Cc03_g02740, Cc05_g00810, Cc09_g07250, Cc00_g02450,
Cc02_g12430, Cc06_g06520, Cc07_g12050, Cc03_g14460, Cc00_g16420, Cc04_g16660, Cc05_g01630, Cc08_g16590, Cc02_g05610, Cc03_g08900, Cc10_g09660, Cc00_g22850, Cc04_g15250, Cc03_g04970, Cc02_g10170, Cc01_g19850, Cc02_g06380, Cc02_g38050, Cc02_g26330, Cc01_g12390, Cc08_g04720, Cc02_g03650, Cc11_g14660, Cc05_g06720, Cc05_g06370,
Cc06_g01230, Cc10_g15930, Cc04_g02680, Cc02_g03690, Cc07_g05730, Cc01_g10630, Cc02_g23660, Cc02_g23580, Cc06_g09760, Cc07_g04520, Cc03_g12710, Cc06_g07000, Cc02_g07890, Cc07_g13990, Cc02_g26130, Cc08_g09350, Cc05_g10370, Cc04_g07490, Cc03_g12890, Cc07_g12440, Cc05_g13350, Cc09_g04870, Cc02_g34570, Cc03_g13380, Cc02_g32090,
Cc08_g02530, Cc08_g16580, Cc11_g03400, Cc01_g19030, Cc04_g11610, Cc08_g08220, Cc01_g19480, Cc04_g05060, Cc00_g24680, Cc01_g16520, Cc00_g10550, Cc02_g08460, Cc07_g05930, Cc00_g20310, Cc00_g17530, Cc00_g03320, Cc03_g00160, Cc01_g14780, Cc09_g08000, Cc09_g00590, Cc01_g11870, Cc07_g09540, Cc08_g06850, Cc01_g11630, Cc02_g35750,
Cc07_g04850, Cc09_g00280, Cc10_g05790, Cc00_g01440, Cc03_g04940, Cc08_g04020, Cc10_g04030, Cc07_g08250, Cc07_g06940, Cc01_g13900, Cc04_g00390, Cc01_g11850, Cc07_g11730, Cc08_g14620, Cc08_g16030, Cc05_g06950, Cc00_g09300, Cc05_g10350, Cc04_g06220, Cc06_g06500, Cc04_g13240, Cc08_g14350, Cc08_g05000, Cc02_g10980, Cc04_g09950,
Cc02_g16230, Cc06_g10570, Cc04_g12550, Cc01_g15930, Cc11_g00510, Cc05_g16250, Cc05_g06630, Cc00_g30080, Cc00_g26500, Cc08_g14810, Cc01_g21350, Cc00_g12540, Cc00_g05380, Cc07_g03420, Cc10_g08830, Cc05_g14330, Cc01_g10960, Cc01_g07490, Cc01_g04390, Cc04_g16700, Cc01_g09410, Cc02_g38230, Cc07_g00780, Cc00_g00960, Cc03_g08630,
Cc11_g01930, Cc05_g04380, Cc02_g23560, Cc06_g09140, Cc03_g06310, Cc00_g28480, Cc01_g18950, Cc03_g10340, Cc02_g24250, Cc02_g06900, Cc11_g10980, Cc06_g04100, Cc06_g08320, Cc08_g04770, Cc02_g12120, Cc05_g01840, Cc07_g05530, Cc02_g16240, Cc07_g08600, Cc01_g07580, Cc06_g08210, Cc05_g13580, Cc04_g02170, Cc03_g15130, Cc10_g06200,
Cc07_g02540, Cc02_g02760, Cc04_g01470, Cc10_g07630, Cc05_g14180, Cc02_g17390, Cc00_g19420, Cc02_g14810, Cc08_g06760, Cc03_g05950, Cc05_g14100, Cc11_g14880, Cc05_g09690, Cc02_g18010, Cc04_g14500, Cc00_g04150, Cc06_g13600, Cc04_g12520, Cc00_g15850, Cc04_g08550, Cc01_g15130, Cc06_g10660, Cc06_g06600, Cc05_g10340, Cc08_g13640,
Cc07_g21390, Cc03_g07080, Cc01_g15540, Cc06_g02020, Cc01_g04080, Cc01_g12290, Cc00_g26520, Cc10_g06330, Cc01_g02430, Cc02_g09650, Cc08_g01650, Cc01_g17900, Cc05_g03430, Cc04_g14990, Cc10_g00670, Cc06_g15580, Cc02_g02590, Cc07_g02220, Cc09_g02200, Cc06_g17630, Cc04_g06310, Cc09_g00860, Cc07_g08510, Cc03_g01990, Cc03_g03810,
Cc02_g32350, Cc04_g13250, Cc00_g09480, Cc00_g29280, Cc09_g09940, Cc08_g04750, Cc01_g17950, Cc03_g10530, Cc08_g14240, Cc07_g09050, Cc02_g26620, Cc04_g07570, Cc11_g17140, Cc10_g16520, Cc08_g04670, Cc06_g14210, Cc02_g21320, Cc10_g11410, Cc04_g12410, Cc07_g06060, Cc00_g12060, Cc09_g09280, Cc06_g06590, Cc04_g07460, Cc06_g20420,
Cc00_g09260, Cc06_g15870, Cc05_g11010, Cc06_g15490, Cc09_g02250, Cc05_g12770, Cc08_g10700, Cc10_g13520, Cc10_g00770, Cc02_g01160, Cc00_g19390, Cc08_g06370, Cc07_g16830, Cc11_g12750, Cc02_g34710, Cc08_g12930, Cc04_g03340, Cc11_g08530, Cc02_g02520, Cc07_g17710, Cc11_g05770, Cc10_g07080, Cc00_g07790, Cc07_g07300, Cc02_g11310,
Cc10_g01320, Cc10_g08650, Cc02_g20450, Cc01_g15110, Cc02_g26960, Cc04_g10350, Cc08_g14100, Cc06_g22930, Cc02_g37240, Cc04_g16450, Cc10_g08510, Cc06_g12210, Cc02_g00250, Cc08_g01050, Cc01_g06350, Cc03_g01140, Cc06_g19360, Cc07_g04260, Cc03_g13080, Cc11_g02840, Cc05_g01680, Cc02_g02390, Cc00_g05520, Cc05_g00590, Cc04_g10180,
Cc02_g30410, Cc10_g01780, Cc07_g06970, Cc03_g05530, Cc06_g12820, Cc05_g12010, Cc01_g08620, Cc05_g10490, Cc06_g14270, Cc07_g02460, Cc02_g32320, Cc02_g01940, Cc03_g09560, Cc07_g13800, Cc01_g13590, Cc04_g04170, Cc00_g35510, Cc05_g07500, Cc01_g07530, Cc02_g16670, Cc03_g15120, Cc02_g34560, Cc11_g16280, Cc10_g10600, Cc06_g02610,
Cc10_g06590, Cc07_g20930, Cc04_g09200, Cc00_g15370, Cc02_g30950, Cc01_g10930, Cc02_g32510, Cc00_g18420, Cc05_g11280, Cc03_g03720, Cc00_g27120, Cc02_g01390, Cc09_g02610, Cc05_g07120, Cc01_g16870, Cc02_g20400, Cc03_g09930, Cc09_g04070, Cc10_g01840, Cc07_g17070, Cc02_g18640, Cc07_g19080, Cc04_g07930, Cc11_g06330, Cc00_g17400,
Cc08_g08960, Cc02_g06530, Cc06_g14830, Cc01_g06300, Cc06_g22400, Cc06_g20470, Cc08_g10380, Cc01_g19780, Cc02_g29140, Cc07_g13200, Cc08_g11970, Cc03_g09790, Cc10_g14490, Cc03_g02050, Cc11_g14620, Cc02_g08060, Cc00_g20240, Cc06_g12750, Cc01_g10500, Cc07_g13010, Cc00_g34510, Cc08_g01940, Cc00_g23790, Cc11_g15780, Cc10_g04650,
Cc02_g17930, Cc01_g12510, Cc07_g04070, Cc11_g15180, Cc01_g21770, Cc00_g34150, Cc08_g06570, Cc07_g17430, Cc11_g13280, Cc04_g09400, Cc03_g07030, Cc02_g28560, Cc06_g15690, Cc00_g18480, Cc05_g05300, Cc01_g13060, Cc02_g23800, Cc03_g12590, Cc02_g38930, Cc04_g10610, Cc02_g31100, Cc06_g09860, Cc02_g12090, Cc02_g06790, Cc04_g07240,
Cc00_g22400, Cc04_g13870, Cc11_g00410, Cc07_g11850, Cc00_g08950, Cc02_g18360, Cc02_g22170, Cc06_g14110, Cc02_g05270, Cc06_g16330, Cc00_g22650, Cc03_g11840, Cc06_g03960, Cc01_g16180, Cc01_g01750, Cc07_g16910, Cc06_g14630, Cc02_g24530, Cc06_g21280, Cc03_g10520, Cc01_g00270, Cc03_g02520, Cc00_g32990, Cc07_g21220, Cc10_g15370,
Cc07_g15790, Cc00_g18670, Cc10_g00990, Cc04_g01410, Cc02_g08290, Cc05_g01270, Cc08_g10970, Cc00_g24890, Cc05_g12510, Cc01_g18840, Cc07_g12010, Cc01_g21950, Cc10_g12790, Cc09_g05960, Cc10_g08060, Cc10_g05560, Cc01_g19610, Cc06_g12710, Cc02_g04590, Cc11_g09210, Cc08_g15820, Cc09_g04970, Cc07_g11640, Cc02_g36370, Cc01_g11290,
Cc00_g00350, Cc11_g00470, Cc11_g02400, Cc02_g29250, Cc10_g12320, Cc11_g00570, Cc01_g07660, Cc00_g22220, Cc01_g17840, Cc06_g04270, Cc00_g05130, Cc10_g06580, Cc10_g02950, Cc02_g20220, Cc11_g05430, Cc05_g03600, Cc00_g13720, Cc05_g04710, Cc10_g00880, Cc05_g12120, Cc09_g08120, Cc07_g15540, Cc00_g11170, Cc10_g12990, Cc02_g00840,
Cc02_g17260, Cc04_g10740, Cc02_g38940, Cc06_g11900, Cc09_g09100, Cc01_g03840, Cc07_g16890, Cc06_g08430, Cc08_g09900, Cc06_g08990, Cc06_g07080, Cc00_g14090, Cc03_g11850, Cc08_g13980, Cc07_g14190, Cc11_g02380, Cc07_g02370, Cc10_g00940, Cc10_g15870, Cc01_g13670, Cc01_g06360, Cc08_g06890, Cc02_g24800, Cc01_g20090, Cc06_g17030,
Cc00_g23900, Cc07_g20850, Cc04_g02940, Cc07_g00210, Cc11_g05560, Cc05_g12600, Cc04_g14440, Cc08_g02430, Cc11_g06670, Cc06_g07880, Cc03_g11580, Cc06_g10380, Cc03_g13020, Cc08_g06480, Cc11_g13570, Cc07_g05410, Cc00_g04120, Cc06_g13030, Cc08_g09790, Cc02_g30360, Cc00_g13560, Cc03_g07950, Cc09_g04130, Cc02_g07850, Cc02_g15670,
Cc01_g02470, Cc03_g04700, Cc10_g08230, Cc04_g00650, Cc00_g35300, Cc02_g02480, Cc00_g02400, Cc02_g24140, Cc03_g08830, Cc00_g15100, Cc02_g24460, Cc05_g07190, Cc04_g13430, Cc00_g06700, Cc04_g14030, Cc03_g12150, Cc04_g08460, Cc03_g04470, Cc00_g21630, Cc01_g00600, Cc02_g09670, Cc11_g02040, Cc01_g06790, Cc00_g31040, Cc00_g13760,
Cc10_g07470, Cc00_g32180, Cc06_g12770, Cc07_g19240, Cc01_g11380, Cc01_g16280, Cc11_g11040, Cc04_g11110, Cc04_g11680, Cc02_g19040, Cc07_g04470, Cc05_g06390, Cc05_g15110, Cc05_g02710, Cc06_g05400, Cc10_g02140, Cc09_g10520, Cc07_g02490, Cc05_g11840, Cc02_g34250, Cc11_g01510, Cc00_g24040, Cc06_g10860, Cc04_g16140, Cc06_g06510,
Cc02_g06670, Cc05_g08080, Cc03_g14960, Cc02_g36090, Cc10_g08240, Cc01_g15860, Cc02_g23310, Cc11_g13310, Cc02_g34860, Cc05_g01450, Cc05_g11580, Cc04_g05950, Cc07_g11440, Cc11_g05780, Cc09_g10470, Cc02_g10180, Cc04_g16830, Cc00_g34860, Cc02_g36530, Cc05_g09550, Cc10_g07920, Cc06_g21750, Cc11_g11210, Cc07_g13840, Cc07_g20780,
Cc01_g15040, Cc00_g31610, Cc04_g13410, Cc08_g16550, Cc10_g02380, Cc03_g05350, Cc08_g12920, Cc01_g13790, Cc08_g10130, Cc01_g15720, Cc05_g08990, Cc07_g02790, Cc06_g09010, Cc05_g05660, Cc05_g15230, Cc02_g25940, Cc00_g34090, Cc05_g10120, Cc02_g22780, Cc02_g14730, Cc01_g07820, Cc08_g02930, Cc11_g03290, Cc11_g12510, Cc07_g02900,
Cc05_g08160, Cc01_g11170, Cc06_g07730, Cc05_g03980, Cc10_g07300, Cc07_g10300, Cc03_g00300, Cc02_g04770, Cc00_g13310, Cc06_g18640, Cc07_g15740, Cc03_g06750, Cc06_g19780, Cc02_g39610, Cc02_g23260, Cc02_g06000, Cc04_g15320, Cc10_g02920, Cc00_g14620, Cc08_g13930, Cc01_g21180, Cc08_g03050, Cc02_g08210, Cc01_g13610, Cc08_g08330,
Cc00_g32920, Cc02_g00470, Cc01_g01000, Cc07_g10050, Cc00_g31170, Cc09_g03180, Cc03_g08440, Cc03_g12910, Cc11_g06110, Cc08_g07010, Cc05_g08060, Cc07_g01920, Cc10_g12330, Cc00_g15280, Cc05_g14250, Cc02_g27300, Cc09_g01640, Cc07_g04390, Cc05_g10950, Cc11_g10220, Cc02_g33210, Cc08_g05940, Cc11_g16440, Cc11_g12580, Cc00_g08360,
Cc02_g37380, Cc06_g08960, Cc01_g17420, Cc09_g01030, Cc11_g14890, Cc03_g07440, Cc09_g04400, Cc02_g22520, Cc01_g08760, Cc05_g15190, Cc00_g04280, Cc00_g32690, Cc06_g13860, Cc05_g11090, Cc04_g16460, Cc10_g11890, Cc08_g12660, Cc02_g31410, Cc04_g06900, Cc06_g04050, Cc08_g08400, Cc10_g12610, Cc02_g28010, Cc00_g01460, Cc11_g13710,
Cc00_g31130, Cc02_g16200, Cc07_g18220, Cc11_g01900, Cc03_g09010, Cc05_g12720, Cc00_g20460, Cc08_g10810, Cc09_g04500, Cc02_g07830, Cc01_g12950, Cc02_g07020, Cc08_g03560, Cc10_g00010, Cc05_g10200, Cc09_g04620, Cc03_g11000, Cc06_g07770, Cc02_g09310, Cc03_g06490, Cc00_g12420, Cc00_g01220, Cc02_g26610, Cc01_g20560, Cc05_g02960,
Cc03_g15030, Cc02_g15000, Cc00_g14870, Cc02_g30780, Cc05_g07750, Cc03_g15350, Cc04_g03060, Cc01_g12960, Cc04_g10060, Cc10_g07380, Cc11_g11160, Cc04_g16070, Cc09_g01120, Cc06_g12070, Cc00_g02290, Cc03_g10500, Cc07_g01830, Cc04_g16440, Cc00_g02360, Cc07_g05710, Cc10_g01700, Cc07_g01180, Cc10_g15790, Cc08_g14520, Cc02_g10190,
Cc07_g19560, Cc02_g04440, Cc02_g34750, Cc02_g21370, Cc02_g33780, Cc07_g16570, Cc00_g11840, Cc04_g15050, Cc10_g16160, Cc01_g19700, Cc04_g04740, Cc00_g19250, Cc06_g04070, Cc07_g02800, Cc03_g10540, Cc02_g13950, Cc00_g20590, Cc09_g06750, Cc11_g06530, Cc06_g22580, Cc01_g21370, Cc07_g14960, Cc07_g02380, Cc04_g13750, Cc05_g10290,
Cc04_g03690, Cc02_g14050, Cc04_g10290, Cc05_g03890, Cc00_g22840, Cc00_g18520, Cc05_g15860, Cc01_g00110, Cc02_g35040, Cc08_g13420, Cc11_g04970, Cc05_g10410, Cc09_g01870, Cc03_g09410, Cc11_g14140, Cc04_g03530, Cc04_g00320, Cc10_g03230, Cc03_g01640, Cc09_g09820, Cc02_g11220, Cc06_g01720, Cc04_g16510, Cc07_g17990, Cc06_g12520,
Cc06_g22360, Cc07_g18010, Cc02_g05620, Cc00_g29840, Cc11_g10590, Cc10_g10090, Cc00_g09940, Cc00_g35960, Cc09_g06290, Cc03_g13580, Cc03_g02640, Cc06_g06710, Cc08_g03540, Cc06_g16650, Cc05_g00340, Cc06_g14760, Cc05_g12670, Cc04_g00350, Cc10_g08200, Cc00_g35720, Cc07_g04490, Cc02_g15560, Cc11_g09800, Cc02_g03900, Cc02_g18660,
Cc07_g11680, Cc05_g10170, Cc02_g29180, Cc02_g33370, Cc03_g14970, Cc02_g31260, Cc10_g08250, Cc06_g18830, Cc11_g15960, Cc06_g16040, Cc02_g12960, Cc07_g01990, Cc02_g20150, Cc04_g04730, Cc11_g03130, Cc06_g07590, Cc02_g11050, Cc10_g05770, Cc06_g10830, Cc11_g06660, Cc01_g03610, Cc11_g11410, Cc06_g07540, Cc07_g05400, Cc07_g15730,
Cc08_g01060, Cc00_g34080

Regulon: Cc04_g02150 targets
